Oxidative Phosphorylation in Nocardia carnea NBRC 14403
Subsystem of EMBL GEMs Nocardia carnea NBRC 14403, a genome-scale metabolic model of Nocardia carnea NBRC 14403. It holds 21 reactions and 38 genes.
The model file names no subsystems; reactions are grouped by the subsystem or pathway that their identifiers have in BiGG, VMH, KEGG or MetaCyc, so a group may be only a fragment of its pathway.

1. Calcium transport via ABC system, EC 3.6.3.8
   ATP [cytosol] + H2O [cytosol] + Calcium [extracellular space] => ADP [cytosol] + Calcium [cytosol] + H+ [cytosol] + Phosphate [cytosol]
   Genes: ON22_RS22880

2. Cytochrome oxidase bd (ubiquinol-8: 2 protons)
   2 H+ [cytosol] + 0.5 O2 [cytosol] + Ubiquinol-8 [cytosol] => H2O [cytosol] + Ubiquinone-8 [cytosol] + 2 H+ [extracellular space]
   Genes: ON22_RS02715 and cydB and cydD and cydC

3. Formate dehydrogenase (quinone-8: 2 protons), EC 1.2.2.1
   Formate [cytosol] + 3 H+ [cytosol] + Ubiquinone-8 [cytosol] => CO2 [cytosol] + Ubiquinol-8 [cytosol] + 2 H+ [extracellular space]
   Genes: ON22_RS15730

4. Glucose dehydrogenase (ubiquinone-8 as acceptor) (periplasm)
   Ubiquinone-8 [cytosol] + D-Glucose [periplasm] + H2O [periplasm] => Ubiquinol-8 [cytosol] + D-Gluconate [periplasm] + H+ [periplasm]
   Genes: WP_081595972.1

5. L-Lactate dehydrogenase (ubiquinone), EC 1.1.2.3
   L-Lactate + Ubiquinone-8 => Pyruvate + Ubiquinol-8  (cytosol)
   Genes: WP_081595244.1

6. Pyruvate oxidase
   H2O + Pyruvate + Ubiquinone-8 => Acetate + CO2 + Ubiquinol-8  (cytosol)
   Genes: ON22_RS33295 or poxB

7. NADH dehydrogenase (ubiquinone-8 )
   H+ + NADH + Ubiquinone-8 => NAD+ + Ubiquinol-8  (cytosol)
   Genes: ON22_RS18540 or ON22_RS33375

8. NADH dehydrogenase (demethylmenaquinone-8 & 0 protons)
   2-Demethylmenaquinone 8 + H+ + NADH => 2-Demethylmenaquinol 8 + NAD+  (cytosol)
   Genes: ON22_RS18540 or ON22_RS33375

9. NADPH Quinone Reductase (Ubiquinone-8)
   H+ + NADPH + Ubiquinone-8 => NADP+ + Ubiquinol-8  (cytosol)
   Genes: ON22_RS14720 or ON22_RS31400 or WP_033245711.1

10. NADPH Quinone Reductase (2-Demethylmenaquinone-8)
   2-Demethylmenaquinone 8 + H+ + NADPH => 2-Demethylmenaquinol 8 + NADP+  (cytosol)
   Genes: ON22_RS31400

11. NAD transhydrogenase, EC 1.6.1.3
   NAD+ + NADPH => NADH + NADP+  (cytosol)
   Genes: ON22_RS30760 or (ON22_RS04880 and ON22_RS04885 and ON22_RS04890)

12. Nitrate reductase (Ubiquinol-8)
   2 H+ [cytosol] + Nitrate [cytosol] + Ubiquinol-8 [cytosol] => H2O [cytosol] + Nitrite [cytosol] + Ubiquinone-8 [cytosol] + 2 H+ [extracellular space]
   Genes: narJ and ON22_RS03190 and narH and narI

13. Nitrite Reductase (NADH), EC 1.7.1.4
   5 H+ + 3 NADH + Nitrite => 2 H2O + 3 NAD+ + Ammonium  (cytosol)
   Genes: nirB and nirD and ON22_RS07360

14. QRr
   H+ + NADPH + Ubiquinone => NADP+ + Ubiquinol  (cytosol)
   Genes: ON22_RS00805

15. Thioredoxin reductase (NADPH), EC 1.8.1.9
   H+ + NADPH + Oxidized thioredoxin => NADP+ + Reduced thioredoxin  (cytosol)
   Genes: trxB or trxA or ON22_RS25205 or trxA or WP_063820697.1

16. CYO1a
   2 H+ [cytosol] + 2 Ferricytochrome c [cytosol] + Ubiquinol [cytosol] => 2 H+ [extracellular space] + 2 Ferrocytochrome c C42H53FeN8O6S2 [cytosol] + Ubiquinone [cytosol]
   Genes: qcrB and qcrC and WP_086007694.1

17. CYO1b
   0.5 O2 + 2 Ferrocytochrome c C42H53FeN8O6S2 => H2O + 2 Ferricytochrome c  (cytosol)
   Genes: ctaD and WP_033241662.1 and ctaE and WP_081595432.1

18. L-Lactate dehydrogenase (menaquinone), EC 1.1.2.3
   L-Lactate + Menaquinone 8 => Menaquinol 8 + Pyruvate  (cytosol)
   Genes: WP_081595244.1

19. Nitrate reductase (Menaquinol-8)
   2 H+ [cytosol] + Menaquinol 8 [cytosol] + Nitrate [cytosol] => H2O [cytosol] + Menaquinone 8 [cytosol] + Nitrite [cytosol] + 2 H+ [extracellular space]
   Genes: narJ and ON22_RS03190 and narH and narI

20. NADH dehydrogenase (menaquinone-8 & 0 protons)
   H+ + Menaquinone 8 + NADH => Menaquinol 8 + NAD+  (cytosol)
   Genes: ON22_RS18540 or ON22_RS33375

21. NADPH Quinone Reductase (Menaquinone-8)
   H+ + Menaquinone 8 + NADPH => Menaquinol 8 + NADP+  (cytosol)
   Genes: ON22_RS31400

Genes: ON22_RS22880, qcrB, qcrC, WP_086007694.1, ctaD, WP_033241662.1, ctaE, WP_081595432.1, ON22_RS02715, cydB, cydD, cydC, ON22_RS15730, WP_081595972.1, WP_081595244.1, ON22_RS18540, ON22_RS33375, ON22_RS14720, ON22_RS31400, WP_033245711.1, ON22_RS30760, ON22_RS04880, ON22_RS04885, ON22_RS04890, narJ, ON22_RS03190, narH, narI, nirB, nirD, ON22_RS07360, ON22_RS33295, poxB, ON22_RS00805, trxB, trxA, ON22_RS25205, WP_063820697.1